Bcl2a1b
Organism: Mus musculus (translated from human by orthology)
Identifier: Q497M6

Regulation collected from pathway and interaction resources:
Bcl2l11 (Bcl-2-like protein 11) inhibits Bcl2a1b [HINT, HPRD, HuRI, IntAct, Lit-BM-17, SPIKE; PMID 18812174, 31898401, 9731710, 16697956, 32296183, 15694340, 17145710]
Foxl2 (Forkhead box protein L2) activates Bcl2a1b [SPIKE; PMID 17360647, 19010791]
Myc (Myc proto-oncogene protein) inhibits Bcl2a1b [SPIKE; PMID 17093053]
Nfkb1 (Nuclear factor NF-kappa-B p105 subunit) activates Bcl2a1b [ACSN, Wang; PMID 10049356]
Signalling regulators without a cited paper, each activates Bcl2a1b: Rela [Wang]
Nfkb1 (Nuclear factor NF-kappa-B p105 subunit) induces transcription of Bcl2a1b [DoRothEA-A, ENCODE-distal, ENCODE-proximal, HTRI, HTRIdb, KEGG, TRRUST, DoRothEA confidence A; PMID 10733571, 11880364, 12665576, 15592513, 17000776, 19343319]
Rela (Transcription factor p65) induces transcription of Bcl2a1b [DoRothEA-A, HTRI, HTRIdb, KEGG, SIGNOR, TRRUST, DoRothEA confidence A; PMID 10049356, 10733571, 11880364, 15592513, 17000776, 19343319]
E2f4 (Transcription factor E2F4) regulates transcription of Bcl2a1b [HTRIdb; PMID 17531812]
Foxo1 (Forkhead box protein O1) induces transcription of Bcl2a1b [TFactS; PMID 15632117]
Foxp3 (Forkhead box protein P3) regulates transcription of Bcl2a1b [HTRIdb; PMID 20554955]
Hdac1 (Histone deacetylase 1) induces transcription of Bcl2a1b [TRRUST; PMID 17000776]
Mitf (Microphthalmia-associated transcription factor) represses transcription of Bcl2a1b [PAZAR, TRRUST, DoRothEA confidence A; PMID 23447565]
Rel induces transcription of Bcl2a1b [TRRUST, DoRothEA confidence D; PMID 11880364]
Transcription factors without a cited paper, each regulates transcription of Bcl2a1b: Foxl2 [TFe, DoRothEA confidence A]
Binding partners, no direction known: Bad [HINT, HPRD, SPIKE; PMID 11483855, 15694340, 10381646, 16189514]; Bak1 [HPRD, HuRI, InnateDB, IntAct, SPIKE; PMID 10381646, 25416956, 32296183, 16189514]; Bax [HINT, HPRD, InnateDB, SPIKE; PMID 10753914, 14766748, 16189514]; Bid [BioGRID, HINT, HPRD, Lit-BM-17, SPIKE; PMID 11929871, 15694340, 16697956, 16189514]; Bik [HINT, HPRD, HuRI, InnateDB, IntAct, SPIKE; PMID 15694340, 10381646, 25416956, 31515488, 32296183, 16189514]; Grb2 [HPRD, SPIKE; PMID 9670936, 16189514]; Nr4a1 [HPRD, SPIKE; PMID 18835031]